MapMan bin: RNA processing > RNA 5'-end capping > CBP80-CBP20 mRNA Cap-Binding complex (CBC) > component CBP80
Species: Arabidopsis thaliana
Database: MapMan bin assignment (PLAZA 5.0)
Identifier: 16.1.3.1
Parent bin: RNA processing > RNA 5'-end capping > CBP80-CBP20 mRNA Cap-Binding complex (CBC)

Genes assigned to this bin (1):
- ABH1 (ARM repeat superfamily protein)
